immunodeficiency 25
Mus musculus, Rat Genome Database disease ontology annotations

A T cell deficiency characterized by decreased T cell counts, normal B cell counts, and eosinophilia that has material basis in homozygous or compound heterozygous mutation in the CD247 gene on chromosome 1q24.2.

Identifier: DOID:0111942
Synonyms: CD247-related disorder; IMD25; immunodeficiency due to defect in CD3-zeta
Parent terms: is a autosomal recessive disease; is a T cell deficiency
Evidence codes: ISO sequence orthology

Genes annotated directly (1):
- Cd247 (CD247 antigen): ISO from CTD; ISO from OMIM; ISO from ClinVar PMID:17170122
